Glycine, serine, alanine, and threonine metabolism in Campylobacter hyointestinalis subsp hyointestinalis LMG 9260
Subsystem of AGORA2 Campylobacter hyointestinalis subsp hyointestinalis LMG 9260, a genome-scale metabolic model of Campylobacter hyointestinalis subsp hyointestinalis LMG 9260, version 2.01. It holds 13 reactions and 16 genes.

1. aspartate kinase, irreversible (ASPKi)
   L-aspartate + ATP → 4-Phospho-L-aspartate + ADP  (cytosol)
   Genes: g.240203.CDS.1167 or g.240203.CDS.1783

2. aspartate-semialdehyde dehydrogenase (ASAD), EC 1.2.1.11
   L-Aspartate 4-semialdehyde + NADP+ + phosphate ⇌ 4-Phospho-L-aspartate + H+ + NADPH  (cytosol)
   Genes: g.240203.CDS.425 or g.240203.CDS.425

3. choline dehydrogenase (CHOLD), EC 1.1.1.-, 1.1.1.1
   Choline + NAD+ → betaine aldehyde + H+ + NADH  (cytosol)
   Genes: g.240203.CDS.456

4. glycine cleavage complex (GCCb), EC 2.1.2.10
   S-Aminomethyldihydrolipoylprotein + 5,6,7,8-Tetrahydrofolate → Dihydrolipolprotein + 5,10-Methylenetetrahydrofolate + Ammonium  (cytosol)
   Genes: g.240203.CDS.185

5. Glycine Hydroxymethyltransferase, Reversible (GHMT2r), EC 2.1.2.1
   L-serine + 5,6,7,8-Tetrahydrofolate ⇌ Glycine + H2O + 5,10-Methylenetetrahydrofolate  (cytosol)
   Genes: g.240203.CDS.1225

6. homoserine dehydrogenase (NADH) (HSDx), EC 1.1.1.3
   L-homoserine + NAD+ ⇌ L-Aspartate 4-semialdehyde + H+ + NADH  (cytosol)
   Genes: g.240203.CDS.337 or g.240203.CDS.337

7. homoserine dehydrogenase (NADPH) (HSDy), EC 1.1.1.3
   L-homoserine + NADP+ ⇌ L-Aspartate 4-semialdehyde + H+ + NADPH  (cytosol)
   Genes: g.240203.CDS.337 or g.240203.CDS.337

8. homoserine kinase (HSK), EC 2.7.1.39
   ATP + L-homoserine → ADP + H+ + O-phosphonato-L-homoserine(2-)  (cytosol)
   Genes: g.240203.CDS.776

9. Threonine Synthase (THRS), EC 4.2.3.1
   H2O + O-phosphonato-L-homoserine(2-) → phosphate + L-threonine  (cytosol)
   Genes: g.240203.CDS.1643

10. L-Threonine Deaminase (THRD_L), EC 4.3.1.19
   L-threonine → 2-Oxobutanoate + Ammonium  (cytosol)
   Genes: g.240203.CDS.60

11. 3-Phospho-D-glycerateNAD+ 2-oxidoreductase (PGCDr), EC 1.1.1.95
   3-Phospho-D-glycerate + NAD+ ⇌ 3-phosphonatooxypyruvate(3-) + H+ + NADH  (cytosol)
   Genes: g.240203.CDS.669 or g.240203.CDS.1728 or g.240203.CDS.1671

12. Phosphoserine Transaminase (PSERT), EC 2.6.1.52
   3-phosphonatooxypyruvate(3-) + L-glutamate → 2-Oxoglutarate + O-Phospho-L-serine  (cytosol)
   Genes: g.240203.CDS.228

13. Phosphoserine Phosphatase (L-Serine) (PSP_L), EC 3.1.3.3
   H2O + O-Phospho-L-serine → phosphate + L-serine  (cytosol)
   Genes: g.240203.CDS.1122 or g.240203.CDS.930